linear furanocoumarin biosynthesis

Organism: Medicago truncatula
Source: MtruncatulaCyc table of 20230103 (computationally predicted pathway/genome database)

Identifier: PWY-5365
Pathway class: Coumarins Biosynthesis
Expected taxonomic range: Magnoliophyta
Evidence in the reference record: computational

Summary (from the reference record of this pathway):
Linear furanocoumarin biosynthesis is stimulated by fungal elicitors [PMID 6682038, 8062387] and stresses, such as wounding or acid fog, and serve to reinforce the cell wall. Biosynthesis of bergapten is the last fully elucidated step in this biosynthetic pathway. Further hydoxylated and methyl ester forms are known to be produced through a series of as yet unidentified reactions.

Reactions in order:
1. umbelliferone + prenyl diphosphate => demethylsuberosin + diphosphate (EC 2.5.1.-; RXN-8382)
   no enzyme is linked to this step in the database
   follows step 5
2. demethylsuberosin + dioxygen + NADPH => (+)-marmesin + NADP+ + H2O (EC 1.14.14.66; RXN-8383)
   no enzyme is linked to this step in the database
3. (+)-marmesin + NADPH + dioxygen => psoralen + NADP+ + acetone + H2O (EC 1.14.14.141; RXN-8386)
   enzyme: psoralen synthase, encoded by MtrunA17_Chr4g0047631, MtrunA17_Chr4g0047641, MtrunA17_Chr4g0047661, MtrunA17_Chr4g0047691, MtrunA17_Chr4g0058191, MtrunA17_Chr4g0058201, MtrunA17_Chr4g0058211, MtrunA17_Chr4g0058231, MtrunA17_Chr6g0472311
4. psoralen + NADPH + H2O => bergaptol + NADP+ (RXN-8387)
   no enzyme is linked to this step in the database
5. bergaptol + S-adenosyl-L-methionine => bergapten + S-adenosyl-L-homocysteine (EC 2.1.1.69; 2.1.1.69-RXN)
   no enzyme is linked to this step in the database

Genes (9): MtrunA17_Chr4g0047631, MtrunA17_Chr4g0047641, MtrunA17_Chr4g0047661, MtrunA17_Chr4g0047691, MtrunA17_Chr4g0058191, MtrunA17_Chr4g0058201, MtrunA17_Chr4g0058211, MtrunA17_Chr4g0058231, MtrunA17_Chr6g0472311
